MapMan bin: Protein homeostasis > proteolysis > cysteine-type peptidase activities > C13-class asparaginyl endopeptidase (Legumain)
Species: Setaria italica
Database: MapMan bin assignment (PLAZA 5.0)
Identifier: 19.4.1.3
Parent bin: Protein homeostasis > proteolysis > cysteine-type peptidase activities

Genes assigned to this bin (4):
- Seita.3G120900
- Seita.5G201900
- Seita.1G252200
- Seita.7G182300
